Organism: Miscanthus sinensis
Source: MapMan bin assignment (PLAZA 5.0)

Polynucleotide phosphorylase (4):
Misin07G408100, Misin04G000500, Misin03G037900, Misin08G201800

Exoribonuclease (2):
Misin06G319200 Misin05G342500

Endoribonuclease (2):
Misin05G270900 Misin06G254500

Exo-/endoribonuclease (2):
Misin07G068200, Misin08G068100

Endoribonuclease (4):
Misin14G063300, Misin15G080200, Misin04G080800, Misin03G083500

Exoribonuclease (1):
Misin19G137700

Endoribonuclease (3):
MisinT401600, Misin10G040600, Misin09G031300

Endoribonuclease (2):
Misin06G025600, Misin05G032600

Endoribonuclease (4):
Misin06G258400, Misin07G097500, Misin08G074400, Misin06G259200

MapMan bin: RNA processing > organelle machinery > ribonuclease activities
Identifier: 16.11.1
Parent bin: RNA processing > organelle machinery
Child terms with annotated genes: RNA processing > organelle machinery > ribonuclease activities > polynucleotide phosphorylase (PNP) (4); RNA processing > organelle machinery > ribonuclease activities > exoribonuclease (RNase R) (2); RNA processing > organelle machinery > ribonuclease activities > endoribonuclease (RNase E) (2); RNA processing > organelle machinery > ribonuclease activities > exo-/endoribonuclease (RNase J) (2); RNA processing > organelle machinery > ribonuclease activities > endoribonuclease (CSP41) (4); RNA processing > organelle machinery > ribonuclease activities > exoribonuclease (ERIL) (1); RNA processing > organelle machinery > ribonuclease activities > endoribonuclease (MNU) (3); RNA processing > organelle machinery > ribonuclease activities > endoribonuclease (RNC3/4) (2); RNA processing > organelle machinery > ribonuclease activities > endoribonuclease (YbeY) (4)
